Lipoate biosynthesis in Parabacteroides distasonis ATCC 8503

Genome GCF_000012845.1 (Bacteroidota); 3 of 3 orthologous groups present.

- LipA, Lipoate synthase (COG0320; EC 2.8.1.8): BDI_RS10955 (WP_005854269.1, 281 aa)
- LipB, Lipoate-protein ligase B (COG0321; EC 2.3.1.181): BDI_RS02630 (WP_005855691.1, 221 aa)
- LplA, Lipoate-protein ligase A (COG0095; EC 6.3.1.20): BDI_RS03415 (WP_011966123.1, 247 aa)
